Corynebacterium mycetoides DSM 20632

Carbohydrate-active enzymes of this genome, by CAZy family (locus or protein name [GenBank protein]).
Taxonomy ID: 38302
Lineage: cellular organisms; Bacteria; Bacillati; Actinomycetota; Actinomycetes; Mycobacteriales; Corynebacteriaceae; Corynebacterium
Glycoside Hydrolases (GH) in 15 proteins; GlycosylTransferases (GT) in 34 proteins; Carbohydrate Esterases (CE) in 4 proteins; Carbohydrate-Binding Modules (CBM) in 3 proteins

GH3 (1): SAMN04488535_1414 [SDL96813.1]
GH13 (4): SAMN04488535_1656 (fragment) [SDM03595.1]; SAMN04488535_1086 [SDL87620.1]; SAMN04488535_0353 [SDL66811.1]; SAMN04488535_0882 [SDL81906.1]
GH25 (1): SAMN04488535_0360 [SDL66983.1]
GH32 (1): SAMN04488535_0290 [SDL64939.1]
GH76 (1): SAMN04488535_1356 [SDL95142.1]
GH77 (1): SAMN04488535_1078 [SDL87396.1]
GH183 (1): SAMN04488535_0256 [SDL63846.1]
GHnc (2): SAMN04488535_1028 [SDL85989.1]; SAMN04488535_0086 [SDL59065.1]
GT2 (9): SAMN04488535_0183 [SDL61960.1]; SAMN04488535_1789 [SDM06905.1]; SAMN04488535_1790 [SDM06950.1]; SAMN04488535_1700 [SDM04626.1]; SAMN04488535_1148 [SDL89235.1]; SAMN04488535_0518 [SDL71173.1]; SAMN04488535_2067 [SDM13818.1]; SAMN04488535_2160 [SDM15764.1]; SAMN04488535_1441 [SDL97695.1]
GT2+GT4 (1): SAMN04488535_1043 [SDL86413.1]
GT4 (9): SAMN04488535_1864 [SDM08837.1]; SAMN04488535_1144 [SDL89118.1]; SAMN04488535_1422 [SDL97117.1]; SAMN04488535_0690 [SDL76126.1]; SAMN04488535_0152 [SDL61128.1]; SAMN04488535_1046 [SDL86498.1]; SAMN04488535_0936 [SDL83469.1]; SAMN04488535_0291 [SDL64973.1]; SAMN04488535_1818 [SDM07696.1]
GT20 (1): SAMN04488535_1267 [SDL92423.1]
GT28 (1): SAMN04488535_0913 [SDL82821.1]
GT35 (1): SAMN04488535_0857 [SDL81127.1]
GT39 (1): SAMN04488535_0134 [SDL60525.1]
GT51 (2): SAMN04488535_1755 [SDM05960.1]; SAMN04488535_1543 [SDM00674.1]
GT53 (1): SAMN04488535_1688 [SDM04342.1]
GT81 (1): SAMN04488535_0286 [SDL64813.1]
GT85 (1): SAMN04488535_1689 [SDM04361.1]
GT87 (2): SAMN04488535_0384 (fragment) [SDL67731.1]; SAMN04488535_0012 [SDL57151.1]
GT89 (1): SAMN04488535_1438 [SDL97602.1]
GT119 (2): SAMN04488535_0914 [SDL82848.1]; SAMN04488535_1644 [SDM03280.1]
CE1 (2): SAMN04488535_1437 [SDL97574.1]; SAMN04488535_1436 [SDL97542.1]
CE14 (2): SAMN04488535_0192 [SDL62232.1]; SAMN04488535_0274 [SDL64361.1]
CBM48+GH13 (3): SAMN04488535_0352 [SDL66774.1]; SAMN04488535_0887 [SDL82054.1]; SAMN04488535_0879 [SDL81810.1]